One subsystem of EMBL GEMs Cyanobium gracile PCC 6307, a genome-scale metabolic model of Cyanobium gracile PCC 6307: 66 reactions and 42 genes.
The model file names no subsystems; reactions are grouped by the subsystem or pathway that their identifiers have in BiGG, VMH, KEGG or MetaCyc, so a group may be only a fragment of its pathway.

reaction | equation | compartment | EC | gene rule | PMID
Adenylate kinase | AMP + ATP <=> 2 ADP | cytosol | 2.7.4.3 | WP_015109419.1 | -
Adenylate cyclase | ATP => CAMP + Diphosphate | cytosol | 4.6.1.1 | WP_015107747.1 or WP_015110258.1 or WP_015110352.1 or WP_015110673.1 | -
3',5'-cyclic-nucleotide phosphodiesterase | CAMP + H2O => AMP + H+ | cytosol | 3.1.4.53 | WP_015108103.1 or WP_015110539.1 or WP_051017132.1 | -
ADPribose diphosphatase | ADPribose + H2O => AMP + 2 H+ + Alpha-D-Ribose 5-phosphate | cytosol | 3.6.1.13 | WP_015109685.1 | -
Adenine phosphoribosyltransferase | Adenine + 5-Phospho-alpha-D-ribose 1-diphosphate => AMP + Diphosphate | cytosol | 2.4.2.8 | WP_015108437.1 | -
ATP amine hydrolysis (spontaneous) | ATP + H+ + H2O => ITP + Ammonium | cytosol | 3.5.4.18 | none (spontaneous) | -
Nucleoside-triphosphatase (ITP) | H2O + ITP => H+ + IDP + Phosphate | cytosol | 3.6.1.5 | WP_015109884.1 | -
Nucleoside triphosphate pyrophosphorylase (itp) | H2O + ITP => H+ + IMP + Diphosphate | cytosol | 3.6.1.8 | WP_015109668.1 | -
Cytosine deaminase | Cytosine + H+ + H2O => Ammonium + Uracil | cytosol | 3.5.4.1 | WP_015108126.1 or WP_015108970.1 | -
Uracil phosphoribosyltransferase | 5-Phospho-alpha-D-ribose 1-diphosphate + Uracil => Diphosphate + UMP | cytosol | 2.4.2.9 | WP_015108175.1 or WP_083891403.1 | -
5'-nucleotidase (UMP) | H2O + UMP => Phosphate + Uridine | cytosol | 3.1.3.5 | WP_015109438.1 | -
UMP kinase | ATP + UMP <=> ADP + UDP | cytosol | 2.7.4.4 | WP_015107734.1 or WP_015109244.1 | -
Cytidylate kinase (CMP) | ATP + CMP <=> ADP + CDP | cytosol | 2.7.4.25 | WP_015109244.1 | -
Nucleoside-diphosphate kinase (ATP:CDP) | ATP + CDP <=> ADP + CTP | cytosol | 2.7.4.6 | WP_015110265.1 | -
Nucleoside-triphosphatase (CTP) | CTP + H2O => CDP + H+ + Phosphate | cytosol | 3.6.1.5 | WP_015109884.1 | -
Pyruvate kinase(4) | CDP + H+ + Phosphoenolpyruvate => CTP + Pyruvate | cytosol | 2.7.1.40 | WP_043325362.1 | -
Nucleoside triphosphate pyrophosphorylase (ctp) | CTP + H2O => CMP + H+ + Diphosphate | cytosol | 3.6.1.8 | WP_015110019.1 or WP_015110059.1 | -
Ribonucleoside-diphosphate reductase (CDP) | CDP + Reduced thioredoxin => DCDP + H2O + Oxidized thioredoxin | cytosol | 1.17.4.1 | WP_015110707.1 | -
Nucleoside-diphosphate kinase (ATP:dCDP) | ATP + DCDP <=> ADP + DCTP | cytosol | 2.7.4.6 | WP_015110265.1 | -
DCTP deaminase | DCTP + H+ + H2O => DUTP + Ammonium | cytosol | 3.5.4.13 | WP_015109331.1 or WP_015109620.1 | -
DUTP diphosphatase | DUTP + H2O => DUMP + H+ + Diphosphate | cytosol | 3.6.1.23 | WP_015110019.1 | -
Uridylate kinase (dUMP) | ATP + DUMP <=> ADP + DUDP | cytosol | 2.7.4.9 | WP_015107734.1 | -
Nucleoside-diphosphate kinase (ATP:dUDP) | ATP + DUDP <=> ADP + DUTP | cytosol | 2.7.4.6 | WP_015110265.1 | -
Nucleoside triphosphate pyrophosphorylase (dctp) | DCTP + H2O => DCMP + H+ + Diphosphate | cytosol | 3.6.1.65 | WP_015110019.1 | -
5'-nucleotidase (dCMP) | DCMP + H2O => Deoxycytidine + Phosphate | cytosol | 3.1.3.89 | WP_015109438.1 | -
Deoxycytidine deaminase | Deoxycytidine + H+ + H2O => Deoxyuridine + Ammonium | cytosol | 3.5.4.5 | - | -
Deoxyuridine kinase (ATP:Deoxyuridine) | ATP + Deoxyuridine => ADP + DUMP + H+ | cytosol | 2.7.1.21 | - | -
Deoxyadenylate kinase | ATP + DAMP <=> ADP + DADP | cytosol | 2.7.4.3 | WP_015109419.1 or WP_015109710.1 | -
Nucleoside-diphosphate kinase (ATP:dADP) | ATP + DADP <=> ADP + DATP | cytosol | 2.7.4.6 | WP_015110265.1 | -
Diguanylate cyclase | 2 GTP => 2 Diphosphate + Cyclic diguanosine monophosphate | cytosol | - | WP_015107916.1 or WP_015108023.1 or WP_015108098.1 or WP_015110108.1 or WP_015110299.1 or WP_015110542.1 or WP_051017140.1 or WP_083891387.1 | -
GTP amine hydrolysis (spontaneous) | GTP + H+ + H2O => Ammonium + XTP | cytosol | - | none (spontaneous) | -
Nucleoside triphosphate pyrophosphorylase (xtp) | H2O + XTP => H+ + Diphosphate + Xanthosine 5'-phosphate | cytosol | 3.6.1.66 | WP_015109668.1 | -
5'-nucleotidase (XMP) | H2O + Xanthosine 5'-phosphate => Phosphate + Xanthosine | cytosol | 3.1.3.5 | WP_015109438.1 | -
Guanylate cyclase | GTP => 3',5'-Cyclic GMP + Diphosphate | cytosol | 4.6.1.2 | WP_015110673.1 | -
3',5'-cyclic-nucleotide phosphodiesterase | 3',5'-Cyclic GMP + H2O => GMP + H+ | cytosol | 3.1.4.35 | WP_015108103.1 or WP_015110539.1 | -
Guanylate kinase (GMP:ATP) | ATP + GMP <=> ADP + GDP | cytosol | 2.7.4.8 | WP_015110759.1 | -
5'-nucleotidase (GMP) | GMP + H2O => Guanosine + Phosphate | cytosol | 3.1.3.5 | WP_015109438.1 | -
Purine-nucleoside phosphorylase (Guanosine) | Guanosine + Phosphate <=> Guanine + Alpha-D-Ribose 1-phosphate | cytosol | 2.4.2.15 | - | -
Guanine phosphoribosyltransferase | Guanine + 5-Phospho-alpha-D-ribose 1-diphosphate => GMP + Diphosphate | cytosol | 2.4.2.8 | WP_015108437.1 | -
Purine-nucleoside phosphorylase (Deoxyguanosine) | Deoxyguanosine + Phosphate <=> 2-Deoxy-D-ribose 1-phosphate + Guanine | cytosol | 2.4.2.4 | - | -
Thymidine phosphorylase | Phosphate + Thymidine <=> 2-Deoxy-D-ribose 1-phosphate + Thymine | cytosol | 2.4.2.4 | - | -
Linear diguanylate phosphodiesterase | H2O + 5-Phosphoguanylyl(3->5)guanosine => 2 GMP + H+ | cytosol | - | - | -
Nucleoside-diphosphate kinase (ATP:GDP) | ATP + GDP <=> ADP + GTP | cytosol | 2.7.4.6 | WP_015110265.1 | -
Nucleoside-diphosphate kinase (ATP:UDP) | ATP + UDP <=> ADP + UTP | cytosol | 2.7.4.6 | WP_015110265.1 | -
Nucleoside triphosphate pyrophosphorylase (utp) | H2O + UTP => H+ + Diphosphate + UMP | cytosol | 3.6.1.8 | WP_015110059.1 | -
Nicotinate-nucleotide adenylyltransferase | ATP + H+ + Nicotinate D-ribonucleotide <=> Deamino-NAD+ + Diphosphate | cytosol | 2.7.7.18 | WP_015110683.1 or WP_043326435.1 | -
5'-nucleotidase (CMP) | CMP + H2O => Cytidine + Phosphate | cytosol | 3.1.3.91 | WP_015108871.1 or WP_015109438.1 | -
Cytidine deaminase | Cytidine + H+ + H2O => Ammonium + Uridine | cytosol | 3.5.4.5 | - | -
5'-nucleotidase (dAMP) | DAMP + H2O => Deoxyadenosine + Phosphate | cytosol | 3.1.3.89 | WP_015109438.1 | -
5'-nucleotidase (AMP) | AMP + H2O => Adenosine + Phosphate | cytosol | 3.1.3.5 | WP_015108871.1 or WP_015109438.1 | -
Adenosine kinase | Adenosine + ATP => ADP + AMP + H+ | cytosol | 2.7.1.74 | WP_015107753.1 | -
Nucleoside-triphosphatase (GTP) | GTP + H2O => GDP + H+ + Phosphate | cytosol | 3.6.5.6 | WP_015109884.1 | -
Nucleoside triphosphate pyrophosphorylase (gtp) | GTP + H2O => GMP + H+ + Diphosphate | cytosol | 3.6.1.8 | WP_015109786.1 or WP_015110059.1 | -
Pyruvate kinase(2) | H+ + Phosphoenolpyruvate + UDP => Pyruvate + UTP | cytosol | 2.7.1.40 | WP_043325362.1 | -
Pyruvate kinase(3) | GDP + H+ + Phosphoenolpyruvate => GTP + Pyruvate | cytosol | 2.7.1.40 | WP_043325362.1 | -
Ribonucleoside-diphosphate reductase (ADP) | ADP + Reduced thioredoxin => DADP + H2O + Oxidized thioredoxin | cytosol | 1.17.4.1 | WP_015110707.1 | -
Ribonucleoside-diphosphate reductase (GDP) | GDP + Reduced thioredoxin => DGDP + H2O + Oxidized thioredoxin | cytosol | 1.17.4.1 | WP_015110707.1 | -
Nucleoside-diphosphate kinase (ATP:dGDP) | ATP + DGDP <=> ADP + DGTP | cytosol | 2.7.4.6 | WP_015110265.1 | -
Nucleoside triphosphate pyrophosphorylase (dgtp) | DGTP + H2O => DGMP + H+ + Diphosphate | cytosol | 3.6.1.19 | WP_015109786.1 | -
5'-nucleotidase (dGMP) | DGMP + H2O => Deoxyguanosine + Phosphate | cytosol | 3.1.3.89 | WP_015109438.1 | -
Ribonucleoside-diphosphate reductase (UDP) | Reduced thioredoxin + UDP => DUDP + H2O + Oxidized thioredoxin | cytosol | 1.17.4.1 | WP_015110707.1 | -
Ribonucleoside-triphosphate reductase (ATP) (flavodoxin) | ATP + Flavodoxin (reduced) - obsolete => DATP + H2O + Flavodoxin (oxidized) - obsolete | cytosol | - | - | -
DTMP kinase | ATP + DTMP <=> ADP + DTDP | cytosol | 2.7.4.9 | WP_015110446.1 | -
Nucleoside-diphosphate kinase (ATP:dTDP) | ATP + DTDP <=> ADP + DTTP | cytosol | 2.7.4.6 | WP_015110265.1 | -
Nucleoside triphosphate pyrophosphorylase (dttp) | DTTP + H2O => DTMP + H+ + Diphosphate | cytosol | 3.6.1.19 | WP_015110019.1 | -
5'-nucleotidase (dTMP) | DTMP + H2O => Phosphate + Thymidine | cytosol | 3.1.3.89 | WP_015109438.1 | -

Genes: WP_015109419.1, WP_015107747.1, WP_015110258.1, WP_015110352.1, WP_015110673.1, WP_015107753.1, WP_015109685.1, WP_015108437.1, WP_015108126.1, WP_015108970.1, WP_015109244.1, WP_015109710.1, WP_015109331.1, WP_015109620.1, WP_015107916.1, WP_015108023.1, WP_015108098.1, WP_015110108.1, WP_015110299.1, WP_015110542.1, WP_051017140.1, WP_083891387.1, WP_015110446.1, WP_015110019.1, WP_015110759.1, WP_015110265.1, WP_015110683.1, WP_043326435.1, WP_015109438.1, WP_015108871.1, WP_015109884.1, WP_015109786.1, WP_015109668.1, WP_015110059.1, WP_015108103.1, WP_015110539.1, WP_051017132.1, WP_043325362.1, WP_015110707.1, WP_015107734.1, WP_015108175.1, WP_083891403.1

Subsystem: Nucleotide Salvage Pathway